Organism: Phytoactinopolyspora halophila. Proteins placed by automatic annotation (unreviewed entries).

Sub-pathway: L-serine from 3-phospho-D-glycerate
Step 1 of 3: phosphoglycerate dehydrogenase (EC 1.1.1.95); 2-oxoglutarate reductase (EC 1.1.1.399). Genes: DPM12_21200 (A0A329QAT9)
  (2R)-3-phosphoglycerate + NAD(+) = 3-phosphooxypyruvate + NADH + H(+) [RHEA:12641]
  (R)-2-hydroxyglutarate + NAD(+) = 2-oxoglutarate + NADH + H(+) [RHEA:49612]
Step 2 of 3: phosphoserine transaminase (EC 2.6.1.52). Genes: serC (DPM12_03780, A0A329R0Q7)
  O-phospho-L-serine + 2-oxoglutarate = 3-phosphooxypyruvate + L-glutamate [RHEA:14329]
  4-(phosphooxy)-L-threonine + 2-oxoglutarate = (R)-3-hydroxy-2-oxo-4-phosphooxybutanoate + L-glutamate [RHEA:16573]
Step 3 of 3: phosphoserine phosphatase (EC 3.1.3.3). Genes: serB (DPM12_12970, A0A329QPG2)
  O-phospho-L-serine + H2O = L-serine + phosphate [RHEA:21208]
  O-phospho-D-serine + H2O = D-serine + phosphate [RHEA:24873]

Pathway: L-serine biosynthesis (amino-acid biosynthesis) in Phytoactinopolyspora halophila.
